(R)-mevalonate biosynthesis in Sipha flava

Class: Metabolic intermediate biosynthesis. Proteins placed by automatic annotation (unreviewed entries).

Sub-pathway: (R)-mevalonate from acetyl-CoA
Step 2 of 3: hydroxymethylglutaryl-CoA synthase (EC 2.3.3.10). Genes: LOC112684321 (A0A2S2R395), LOC112686525 (A0A8B8FUK5)
  acetoacetyl-CoA + acetyl-CoA + H2O = (3S)-3-hydroxy-3-methylglutaryl-CoA + CoA + H(+) [RHEA:10188]
Step 3 of 3: hydroxymethylglutaryl-CoA reductase (NADPH) (EC 1.1.1.34). Genes: LOC112690125 (A0A8B8GAB5)
  (R)-mevalonate + 2 NADP(+) + CoA = (3S)-3-hydroxy-3-methylglutaryl-CoA + 2 NADPH + 2 H(+) [RHEA:15989]
